Inositol phosphate metabolism in Lachnospiraceae nov ERR1022433
Subsystem of AGORA2 Lachnospiraceae nov ERR1022433, a genome-scale metabolic model of Lachnospiraceae nov ERR1022433, version 2.01. It holds 3 reactions and 2 genes.
Reactions are grouped by the subsystem they have in other AGORA2 strains.

1. Myo-Inositol 1-Phosphatase (MI1PP), EC 3.1.3.25
   H2O + 1D-myo-inositol 1-phosphate(2-) -> myo-inositol + phosphate  (cytoplasm)
   Genes: ERR1022433.contigs.RAST.CDS.186 or ERR1022433.contigs.RAST.CDS.902

2. Myo-Inositol 3-Phosphatase (MI3PP), EC 3.1.3.25
   H2O + 1D-myo-inositol 3-phosphate(2-) -> myo-inositol + phosphate  (cytoplasm)
   Genes: ERR1022433.contigs.RAST.CDS.902 or ERR1022433.contigs.RAST.CDS.186

3. Myo-Inositol 4-Phosphatase (MI4PP), EC 3.1.3.25
   H2O + 1D-myo-inositol 4-phosphate(2-) -> myo-inositol + phosphate  (cytoplasm)
   Genes: ERR1022433.contigs.RAST.CDS.186 or ERR1022433.contigs.RAST.CDS.902

Genes: ERR1022433.contigs.RAST.CDS.186, ERR1022433.contigs.RAST.CDS.902